Phenylalanine metabolism - Thermococcus litoralis
KEGG pathway tlt00360
Organism: Thermococcus litoralis (Prokaryotes > Archaea > Methanobacteriota > Thermococcus)
Genes are placed on KEGG's reference pathway by orthology. The organism may not use every step.
Class: Metabolism > Amino acid metabolism

[Reactions]
  Phenylpyruvate <=> L-Phenylalanine. L-Phenylalanine + 2-Oxoglutarate <=> Phenylpyruvate + L-Glutamate (R00694, EC 2.6.1.1, 2.6.1.9). Catalysed by aspartate aminotransferase: OCC_05516, OCC_08839; histidinol-phosphate aminotransferase: OCC_11814, OCC_11984.
  2-Phenylacetamide => Phenylacetic acid. 2-Phenylacetamide + H2O <=> Phenylacetic acid + Ammonia (R02540, EC 3.5.1.4). Catalysed by amidase: OCC_14540.
